Organism: Amycolatopsis sulphurea. Proteins placed by automatic annotation (unreviewed entries).

Sub-pathway: prephenate from chorismate
Step 1 of 1: chorismate mutase (EC 5.4.99.5). Genes: ATK36_2713 (A0A2A9FA42)
  chorismate = prephenate [RHEA:13897]

Pathway: prephenate biosynthesis (metabolic intermediate biosynthesis) in Amycolatopsis sulphurea.
